Organism: Chenopodium quinoa
Source: MapMan bin assignment (MapMan store resource 546)

Subgroup 1 (5):
aur62030584-ra, aur62008310-ra, aur62032541-ra, aur62029787-ra, aur62021786-ra

Regulatory protein (MRF) protein translation (4):
aur62026607-ra, aur62025749-ra, aur62034927-ra, aur62001259-ra

Regulatory protein (TAP46) protein phosphatase complex (2):
aur62006083-ra, aur62019411-ra

MapMan bin: Multi-process regulation > TOR (Target Of Rapamycin) signalling > TOR kinase substrates
Identifier: 27.10.2
Parent bin: Multi-process regulation > TOR (Target Of Rapamycin) signalling
Child terms with annotated genes: Multi-process regulation > TOR (Target Of Rapamycin) signalling > TOR kinase substrates > TOR-dependent kinase (S6K) (5); Multi-process regulation > TOR (Target Of Rapamycin) signalling > TOR kinase substrates > TOR-dependent regulatory protein (MRF) of protein translation (4); Multi-process regulation > TOR (Target Of Rapamycin) signalling > TOR kinase substrates > TOR-dependent regulatory protein (TAP46) of protein phosphatase complex (2)
